Organism: Solanum lycopersicum
Source: MapMan bin assignment (MapMan store resource 539)

Genes assigned to this bin (1):
- LOC101266846 (methylthioribose-1-phosphate isomerase)

MapMan bin: Amino acid metabolism > aspartate group amino acid biosynthesis > aspartate-derived amino acids > methionine > salvage pathway > methylthioribose-1-phosphate isomerase (MTI)
Identifier: 4.2.2.6.4.3
Parent bin: Amino acid metabolism > aspartate group amino acid biosynthesis > aspartate-derived amino acids > methionine > salvage pathway
